MapMan bin: External stimuli response > symbiont > common symbiotic signalling pathway (CSSP) > LysM receptor kinase (NFR1/LYK3)
Species: Solanum lycopersicum
Database: MapMan bin assignment (MapMan store resource 539)
Identifier: 26.10.1.1
Parent bin: External stimuli response > symbiont > common symbiotic signalling pathway (CSSP)

Genes assigned to this bin (1):
- Solyc02g089900
